Organism: Anthoceros agrestis
Source: MapMan bin assignment (PLAZA 5.0)

Genes assigned to this bin (1):
- AagrBONN_evm.TU.Sc2ySwM_117.1180

MapMan bin: RNA biosynthesis > transcriptional regulation > transcription factor (ARID)
Identifier: 15.5.25
Parent bin: RNA biosynthesis > transcriptional regulation
